L-cysteine biosynthesis in Helicobacter magdeburgensis

Class: Amino-acid biosynthesis. Proteins placed by automatic annotation (unreviewed entries).

Sub-pathway: L-cysteine from L-serine
Step 2 of 2: cysteine synthase (EC 2.5.1.47). Genes: cysK (LS74_004490, A0A4U8SZV8)
  O-acetyl-L-serine + hydrogen sulfide = L-cysteine + acetate [RHEA:14829]
